Heme O biosynthesis in Caulobacter vibrioides NA1000

Class: Porphyrin-containing compound metabolism. Proteins placed by automatic annotation (unreviewed entries).

Sub-pathway: heme O from protoheme
Step 1 of 1: heme o synthase (EC 2.5.1.141). Genes: coxE (CCNA_03516, A0A0H3CDA3)
  heme b + (2E,6E)-farnesyl diphosphate + H2O = Fe(II)-heme o + diphosphate [RHEA:28070]
